Nitrogen metabolism - Streptomyces sediminicola SCSIO 75703
KEGG pathway ssel00910
Organism: Streptomyces sediminicola SCSIO 75703
Projected from a reference pathway through KEGG orthologs, so not all of it need apply to this organism.
Only part of this genome's gene assignments is listed here.
Class: Metabolism > Energy metabolism

The biological process of the nitrogen cycle is a complex interplay among different microorganisms catalyzing different reactions, where nitrogen is found in various oxidation states ranging from +5 in nitrate to -3 in ammonia. The core nitrogen cycle involves four reduction pathways and two oxidation pathways. Nitrogen fixation is the process of reducing atmospheric molecular nitrogen to ammonia, a biologically useful reduced form incorporated into amino acids and other vital compounds. The ability of fixing atmospheric nitrogen by the nitrogenase enzyme complex is present in restricted prokaryotes (diazotrophs). The other reduction pathways are assimilatory nitrate reduction and dissimilatory nitrate reduction both for conversion to ammonia, and denitrification. Denitrification is a respiration in which nitrate or nitrite is reduced as a terminal electron acceptor under low oxygen or anoxic conditions, producing gaseous nitrogen compounds (N2, NO and N2O) to the atmosphere. The two oxidation pathways are nitrification and anaerobic ammonium oxidation (anammox). Nitrification is the oxidation of ammonia (NH3) with oxygen into nitrite followed by the oxidation of nitrite into nitrate. The first step is performed by ammonia-oxidizing microorganisms (e.g., Nitrosomonas and Nitrosococcus) and the second step by nitrite-oxidizing microorganisms (e.g., Nitrobacter). Anammox is a biochemical process of oxidizing ammonium (NH4+) into dinitrogen gas (N2) using nitrite as an electron acceptor. It occurs in the anammoxosome, a membrane bound compartment inside the cytoplasm, of anammox bacteria (e.g., Planctomycetes).

Reactions
- L-Glutamate <=> Ammonia. L-Glutamate + NADP+ + H2O <=> 2-Oxoglutarate + Ammonia + NADPH + H+ (R00248, EC 1.4.1.13, 1.4.1.4). Catalysed by glutamate dehydrogenase (NADP+): gdhA (VM636_12200); glutamate synthase (NADPH) large chain: gltB (VM636_22815).
- L-Glutamine => L-Glutamate. 2 L-Glutamate + NADP+ <=> L-Glutamine + 2-Oxoglutarate + NADPH + H+ (R00114, EC 1.4.1.13). Catalysed by glutamate synthase (NADPH) large chain: gltB.
